EMBL GEMs Roseinatronobacter thiooxidans ALG1, a genome-scale metabolic model of Roseinatronobacter thiooxidans ALG1: subsystems with one or two reactions
The model file names no subsystems; reactions are grouped by the subsystem or pathway that their identifiers have in BiGG, VMH, KEGG or MetaCyc, so a group may be only a fragment of its pathway.

- CoA + 3-Oxoadipyl-CoA => Acetyl-CoA + Succinyl-CoA in the cytosol. 3-oxoadipyl-CoA thiolase (EC 2.3.1.174), encoded by WP_071468199.1 or WP_071468254.1.
Subsystem: Benzoate degradation

- ATP + CoA + Propionate (n-C3:0) => AMP + Propanoyl-CoA + Diphosphate in the cytosol. Acetyl-CoA synthase (propionate) (EC 6.2.1.17), encoded by WP_071470458.1.
Subsystem: Propanoate metabolism

- AMP + Inorganic triphosphate <=> ADP + Diphosphate in the cytosol. Adenylate kinase (Inorganic triphosphate) (EC 2.7.4.3), encoded by WP_084386116.1.
- ATP + Ammonium + UTP => ADP + CTP + 2 H+ + Phosphate in the cytosol. CTP synthase  NH3 (EC 6.3.4.2), encoded by WP_071469870.1.
Subsystem: Nucleotide Metabolism

- DAMP + DATP <=> 2 DADP in the cytosol. Adenylate kinase (d form), encoded by WP_084386116.1.
- ATP + H+ + Sulfate => Adenosine 5'-phosphosulfate + Diphosphate in the cytosol. Sulfate adenylyltransferase (EC 2.7.7.4), encoded by WP_071468735.1 and WP_071468736.1.
Subsystem: Nucleotides

- 5-amino-1-(5-phospho-D-ribosyl)imidazole + ATP + CO2 + H2O => 5-amino-1-(5-phospho-D-ribosyl)imidazole-4-carboxylate + ADP + 2 H+ + Phosphate in the cytosol. Phosphoribosylaminoimidazole carboxylase  ATP dependent, encoded by WP_071471026.1 and WP_071471027.1.
Subsystem: Purine metabolism (De novo)

- 2-Oxoglutarate + D-Alanine <=> D-Glutamate + Pyruvate in the cytosol. D-alanine transaminase (EC 2.6.1.21), encoded by WP_071468034.1.
Subsystem: Stickland Reaction

- D-Glyceraldehyde + H+ + NADPH => Glycerol + NADP+ in the cytosol. Alcohol dehydrogenase  glycerol  NADP (EC 1.1.1.72), encoded by WP_071468971.1.
- D-Glyceraldehyde + H2O + NAD+ => (R)-Glycerate + 2 H+ + NADH in the cytosol. D-Glyceraldehyde dehydrogenase (EC 1.2.1.3), encoded by WP_071468232.1.
Subsystem: Glycerolipid metabolism

- Formaldehyde + H2O + NAD+ => Formate + 2 H+ + NADH in the cytosol. Aldehyde dehydrogenase  formaldehyde  NAD (EC 1.2.1.46), encoded by WP_071468232.1 or WP_071468264.1.
Subsystem: Redox Metabolism

- Beta-Alanine + Pyruvate <=> L-Alanine + Malonate semialdehyde in the cytosol. B alanine pyruvate aminotransferase (EC 2.6.1.18), no gene assigned.
Subsystem: beta-Alanine metabolism

- Adenosine 5'-phosphosulfate + Reduced thioredoxin => AMP + 2 H+ + Sulfite + Oxidized thioredoxin in the cytosol. Adenosine 5'-phosphosulfate reductase; (EC 1.8.4.10), encoded by WP_084386096.1.
Subsystem: Sulfur metabolism

- Betaine aldehyde + H2O + NAD+ => Glycine betaine + 2 H+ + NADH in the cytosol. Betaine-aldehyde dehydrogenase (EC 1.2.1.8), encoded by WP_071470376.1.
- Glycine + H+ + Lipoylprotein => CO2 + S Aminomethyldihydrolipoylprotein in the cytosol. Glycine-cleavage complex (EC 1.4.4.2), encoded by WP_071469118.1.
Subsystem: Glycine, serine and threonine metabolism

- Betaine aldehyde + H2O + NADP+ => Glycine betaine + 2 H+ + NADPH in the cytosol. Betaine-aldehyde dehydrogenase (EC 1.2.1.8), encoded by WP_071470376.1.
Subsystem: Alternate Carbon and Nitrogen source, Amines and Polyamines Metabolism

- NAD+ + R R 2 3 Butanediol <=> H+ + NADH + R Acetoin in the cytosol. R R  butanediol dehydrogenase (EC 1.1.1.4), encoded by WP_071468233.1.
- CO2 + H2O <=> H+ + Bicarbonate in the cytosol. HCO3 equilibration reaction (EC 4.2.1.1), spontaneous (no gene).
Subsystem: Butanoate metabolism

- H2O + CDP-Diacylglycerol Hp specific => CMP + 2 H+ + Phosphatidic acid Hp specific in the cytosol. CDAPPA HP (EC 3.6.1.26), no gene assigned.
- CTP + H+ + Phosphatidic acid Hp specific <=> Diphosphate + CDP-Diacylglycerol Hp specific in the cytosol. DASYN HP (EC 2.7.7.41), encoded by WP_071469094.1.
Subsystem: Glycerolipid Synthesis

- Choline + NAD+ => Betaine aldehyde + H+ + NADH in the cytosol. Choline dehydrogenase (EC 1.1.1.1), encoded by WP_071470375.1.
- L-Alanine + Reduced glutathione => Cys-Gly + 5 L Glutamyl L alanine in the cytosol. G glutamyltransferase (EC 2.3.2.2), encoded by WP_071468779.1 and WP_071470417.1.
Subsystem: Other Amino Acid Metabolism

- Cyanate [extracellular space] + H+ [extracellular space] => Cyanate [cytosol] + H+ [cytosol]. Cyanate transport via proton symport, no gene assigned.
Subsystem: Putative Transporters

- 2-Dehydro-3-deoxy-D-gluconate [extracellular space] + H+ [extracellular space] <=> 2-Dehydro-3-deoxy-D-gluconate [cytosol] + H+ [cytosol]. 2-dehydro-3-deoxy-D-gluconate transport via proton symport, reversible, no gene assigned.
- H+ [extracellular space] + D-Sorbitol [extracellular space] => H+ [cytosol] + D-Sorbitol [cytosol]. D sorbitol transport in via proton symport, no gene assigned.
Subsystem: Secondary transporters

- Dihydroneopterin => Glycolaldehyde + 2 Amino 4 hydroxy 6 hydroxymethyl 7 8 dihydropteridine in the cytosol. Dihydroneopterin aldolase, no gene assigned.
- 4-Aminobenzoate + 2 Amino 4 hydroxy 6 hydroxymethyl 7 8 dihydropteridine => Dihydropteroate + H2O in the cytosol. Dihydropteroate synthase, encoded by WP_084386398.1.
Subsystem: Folate biosynthesis

- CoA + 2 H2O + 1,2-Dihydroxy-1,2-dihydrophenylacetyl-CoA => (3S)-3-Hydroxyadipyl-CoA + Acetyl-CoA + H+ + H2 in the cytosol. 1,2-Dihydroxy-1,2-dihydrophenylacetyl-CoA Hydratase/Isomerase/Ketothiolase complex, encoded by WP_071468199.1 and WP_071468201.1 and WP_071469452.1.
Subsystem: Phenylacetyl-CoA pathway

- D-Fructose 1-phosphate <=> Dihydroxyacetone phosphate + D-Glyceraldehyde in the cytosol. D Fructose 1 phosphate D glyceraldehyde 3 phosphate lyase (EC 4.1.2.13), no gene assigned.
- NAD+ + D-Sorbitol => D-Fructose + H+ + NADH in the cytosol. D sorbitol dehydrogenase  D fructose producing (EC 1.1.1.15), encoded by WP_071468233.1.
Subsystem: Fructose and mannose metabolism

- Formate + NAD+ => CO2 + NADH in the cytosol. Formate dehydrogenase (EC 1.2.1.2), encoded by WP_071467942.1 and WP_071470393.1.
Subsystem: Methane metabolism

- O2 + Taurine + Flavin mononucleotide reduced => FMN + H+ + H2O + Sulfite + Aminoacetaldehyde in the cytosol. FMN dependent monooxygenase  taurine, no gene assigned.
Subsystem: Phosphate and sulfur

- FMN + H+ + NADPH => NADP+ + Flavin mononucleotide reduced in the cytosol. FMN reductase  NADPH dependent, no gene assigned.
Subsystem: Membrane bioenergetics

- H+ + NADP+ + 2 Reduced ferredoxin <=> NADPH + 2 Oxidized ferredoxin in the cytosol. Ferredoxin---NADP+ reductase (EC 1.18.1.2), no gene assigned.
Subsystem: Photosynthesis

- 5,6,7,8-Tetrahydrofolate + S Aminomethyldihydrolipoylprotein => 5,10-Methylenetetrahydrofolate + Ammonium + Dihydrolipolprotein in the cytosol. Glycine cleavage complex (EC 2.1.2.10), encoded by WP_071468394.1.
Subsystem: One carbon pool by folate

- H2O + Tryptophanyl-beta-D-glucuronide => D-Glucuronate + H+ + L-Tryptophan in the cytosol. Beta-glucuronidase (tryptophanyl), no gene assigned.
- L-Tryptophan + UDP-D-glucuronate <=> UDP + Tryptophanyl-beta-D-glucuronide in the cytosol. Glucuronosyltransferase (tryptophanyl), no gene assigned.
Subsystem: Galactose metabolism

- Glycolate + O2 => Glyoxylate + Hydrogen peroxide in the cytosol. Glycolate oxidase (EC 1.1.3.15), encoded by WP_071469728.1 and WP_071469729.1 and WP_071469759.1.
- Glyoxylate + H2O + NAD+ => 2 H+ + NADH + Oxalate in the cytosol. Glyoxylate oxidase, encoded by WP_071468232.1.
Subsystem: Glyoxylate and dicarboxylate metabolism

- Glyoxylate + H+ + NADH => Glycolate + NAD+ in the cytosol. Glycolate dehydrogenase (NAD) (EC 1.1.1.79), encoded by WP_071468989.1 or WP_071470312.1.
- Glyoxylate + H+ + NADPH => Glycolate + NADP+ in the cytosol. Glycolate dehydrogenase (NADP) (EC 1.1.1.79), encoded by WP_071468989.1 or WP_071470312.1.
Subsystem: Glyoxylate Metabolism

- (R)-S-Lactoylglutathione <=> Reduced glutathione + Methylglyoxal in the cytosol. Glyoxalase I; Ni-dependent (EC 4.4.1.5), encoded by WP_071468362.1.
Subsystem: Calvin cycle/Pentose phosphate pathway

- Guanosine + H2O => Guanine + D-Ribose in the cytosol. Gnnuc (EC 3.2.2.8), encoded by WP_071468952.1.
Subsystem: Purine metabolism

- 2 Reduced glutathione + Hydrogen peroxide => Oxidized glutathione + 2 H2O in the cytosol. Glutathione peridoxase (EC 1.11.1.9), encoded by WP_071468464.1.
- ATP + 2 H2O + 5-Oxoproline => ADP + L-Glutamate + H+ + Phosphate in the cytosol. 5-Oxoproline amidohydrolase (ATP-hydrolysing) (ir) (EC 3.5.2.9), no gene assigned.
Subsystem: Glutathione metabolism

- Hydroxymethylglutaryl CoA => Acetoacetate + Acetyl-CoA in the cytosol. Hydroxymethylglutaryl-CoA lyase (EC 4.1.3.4), encoded by WP_071468946.1.
Subsystem: Terpenoid backbone biosynthesis

- Acetyl-CoA + 20 H+ + 7 Malonyl-CoA + 14 NADPH => 7 CO2 + 8 CoA + 6 H2O + Hexadecanoate (n-C16:0) + 14 NADP+ in the cytosol. B-ketoacyl synthetase (palmitate, n-C16:0) (EC 2.3.1.85), encoded by WP_071469073.1 and WP_071469426.1.
Subsystem: Fatty acid elongation

- Potassium [cytosol] + H+ [extracellular space] => H+ [cytosol] + Potassium [extracellular space]. Potassium transport out via proton antiport, encoded by WP_071470469.1 or WP_071470470.1 or WP_071470471.1 or WP_071470473.1 or WP_071470474.1 or WP_084386404.1.
Subsystem: Channel-type facilitator

- H2O + Maltose => 2 D-Glucose in the cytosol. Alpha glucosidase (EC 3.2.1.20), encoded by WP_071468759.1.
Subsystem: Starch and sucrose metabolism

- D-Glucose 6-phosphate => 1D-myo-Inositol 1-phosphate in the cytosol. Myo Inositol 1 phosphate synthase (EC 5.5.1.4), no gene assigned.
Subsystem: Inositol phosphate metabolism

- CoA + NAD+ + Propanal <=> H+ + NADH + Propanoyl-CoA in the cytosol. Methylmalonate-semialdehyde dehydrogenase (propanol) (EC 1.2.1.87), encoded by WP_071470259.1.
Subsystem: 1 2 Propanediol Catabolism

- CoA + Malonate semialdehyde + NAD+ => Acetyl-CoA + CO2 + NADH in the cytosol. Methylmalonate-semialdehyde dehydrogenase (malonic semialdehyde) (EC 1.2.1.27), encoded by WP_071470259.1.
Subsystem: Inositol Metabolism

- H+ + Ammonia <=> Ammonium in the cytosol. Ammomnium proton dissociation, spontaneous (no gene).
Subsystem: Other

- ATP + H2O => ADP + H+ + Phosphate in the cytosol. Nucleoside-triphosphatase (ATP) (EC 3.6.4.9), encoded by WP_071469002.1 or WP_071469386.1 or WP_071471081.1.
- ATP + H2O => ADP + H+ + Phosphate in the cytosol. ATP maintenance requirement (EC 3.6.1.15, 3.6.1.3, 3.6.1.5), spontaneous (no gene).
Subsystem: Biomass and maintenance functions

- H+ + Oxalate => CO2 + Formate in the cytosol. Oxalate decarboxylase (EC 4.1.1.2), no gene assigned.
Subsystem: Photorespiration/Glyoxylate Degredation

- Phenylacetic acid [extracellular space] <=> Phenylacetic acid [periplasm]. Phenylacetic acid transport via outer membrane porin, encoded by WP_071469111.1.
Subsystem: Aromatic Acid Breakdown

- H+ + Pyruvate + Lipoamide => CO2 + S-Acetyldihydrolipoamide in the cytosol. Pyruvate dehydrogenase (lipoamide) (EC 1.2.4.1), encoded by WP_071469827.1.
- CoA + S-Acetyldihydrolipoamide <=> Acetyl-CoA + Dihydrolipoamide in the cytosol. Pyruvate dehydrogenase (dihydrolipoamide) reversible (EC 2.3.1.12), encoded by WP_071469280.1.
Subsystem: Gluconeogenesis

- H2 + O2 + Phenylacetyl-CoA => 1,2-Dihydroxy-1,2-dihydrophenylacetyl-CoA in the cytosol. Phenylacetyl-CoA oxygenase/reductase, encoded by WP_071468050.1 and WP_071468051.1 and WP_071468052.1 and WP_071468053.1 and WP_071468200.1.
Subsystem: Phenylalanine metabolism

- ATP + Diphosphate => ADP + Inorganic triphosphate in the cytosol. Polyphosphate kinase, encoded by WP_071468757.1 or WP_071468766.1.
- ATP + Phosphate => ADP + Diphosphate in the cytosol. Polyphosphate kinase, encoded by WP_071468766.1.
Subsystem: Respiration

- O2 + Pyridoxine => Hydrogen peroxide + Pyridoxal in the cytosol. Pyridoxine oxidase (EC 1.4.3.5), encoded by WP_071469168.1.
Subsystem: Vitamin B6 metabolism

- 2 Hydrogen peroxide + Pyridoxamine => 2 H2O + Ammonium + 0.5 O2 + Pyridoxal in the cytosol. Pyridoxal oxidase (EC 1.4.3.5), encoded by WP_071469168.1.
Subsystem: Pyridoxine Metabolism

- H2O + Raffinose => D-Fructose + Melibiose in the cytosol. Raffinose hydrolyzing enzyme (EC 3.2.1.26), encoded by WP_084386167.1.
Subsystem: Raffinose Metabolism

- H+ [extracellular space] + Ribitol [extracellular space] => H+ [cytosol] + Ribitol [cytosol]. Ribitol transport in via proton symporter, no gene assigned.
- NAD+ + Ribitol <=> H+ + NADH + D-Ribulose in the cytosol. Ribitol dehydrogenase (EC 1.1.1.56), encoded by WP_071468995.1.
Subsystem: Pentose and glucuronate interconversions

- Pyruvate + L-Serine <=> L-Alanine + Hydroxypyruvate in the cytosol. Serine-pyruvate aminotransferase (EC 2.6.1.51), encoded by WP_071468592.1.
Subsystem: Alanine, aspartate and glutamate metabolism

- H+ + NADPH + Succinyl-CoA <=> CoA + NADP+ + Succinic semialdehyde in the cytosol. Succinyl-coA reductase (NADPH) (EC 1.2.1.76), encoded by WP_071470550.1.
Subsystem: Oxidoreduction of electron transfer metabolites

- ATP [cytosol] + H2O [cytosol] + Succinate [extracellular space] => ADP [cytosol] + H+ [cytosol] + Phosphate [cytosol] + Succinate [cytosol]. Succinate transport via ABC system, encoded by WP_071469297.1.
Subsystem: SUCC transport

- Hydrogen peroxide + Reduced thioredoxin => 2 H2O + Oxidized thioredoxin in the cytosol. Hydrogen peroxide reductase (thioredoxin) (EC 1.11.1.16), encoded by (WP_071468372.1 and WP_071469830.1) or (WP_071469376.1 and WP_071469830.1).
Subsystem: Cofactor and Prosthetic Group Metabolism

- H2O + Thiamin => 4-Amino-5-hydroxymethyl-2-methylpyrimidine + 4-Methyl-5-(2-hydroxyethyl)-thiazole + H+ in the cytosol. Thiaminase (EC 3.5.99.2), encoded by WP_071469902.1.
Subsystem: Thiamine metabolism

- 2-Oxoglutarate + L-Tryptophan <=> L-Glutamate + Indolepyruvate in the cytosol. Tryptophan transaminase (EC 2.6.1.27), encoded by WP_071468819.1.
Subsystem: Tryptophan metabolism

- 2 H+ + H2O + Urea => CO2 + 2 Ammonium in the cytosol. Urease (EC 3.5.1.5), encoded by (WP_071470255.1 and WP_071470256.1 and WP_071470257.1) or (WP_071470253.1 and WP_071470254.1 and WP_071470255.1 and WP_071470256.1 and WP_071470257.1 and WP_071470258.1 and WP_071470263.1).
Subsystem: UREA CYCLE

- ATP [cytosol] + H2O [cytosol] + Urea [periplasm] => ADP [cytosol] + H+ [cytosol] + Phosphate [cytosol] + Urea [cytosol]. Urea transport via ABC system (periplasm), encoded by WP_071469673.1 and WP_071471057.1 and WP_071471058.1 and WP_071471059.1 and WP_071471061.1.
Subsystem: Transport, ABC system